Target: Tmem216
Organism: Mus musculus (translated from human by orthology)
Identifier: Q9CQC4
Protein name: Transmembrane protein 216

Regulation collected from pathway and interaction resources:
Tctn1 (Tectonic-1) acts on Tmem216 [Cellinker; PMID 21725307]